# Cell cycle organisation > cytokinesis > phragmoplast disassembly > NACK-PQR signalling pathway > MAPKK-kinase (NPK/ANP)

Organism: Oryza sativa Kitaake
Source: MapMan bin assignment (PLAZA 5.0)

Genes assigned to this bin (2):
- OsKitaake08g155300
- OsKitaake09g083800

Identifier: 13.4.4.1.2
Parent bin: Cell cycle organisation > cytokinesis > phragmoplast disassembly > NACK-PQR signalling pathway
